A KEGG organism pathway
Organism: Pectobacterium parvum (Prokaryotes > Bacteria > Enterobacteria > Pectobacterium)
Derived from the reference map by orthology, which does not show that the pathway is active here.

Interactions and regulation (reference wiring, genes placed by orthology)
- C18G peptide activates phoQ.
- phoQ activates phoP.
- phoP induces expression of pagP, arnB, arnC, arnA, LOZ86_14655 [arnD], arnT, LOZ86_14645 [arnE] and arnF.
- LOZ86_08575 [prtC] inhibits LL-37.
- pmrB activates pmrA.
- pmrA induces expression of arnB, arnC, arnA, LOZ86_14655 [arnD], arnT, LOZ86_14645 [arnE], arnF and eptA.
- sapA binds sapB.
- sapD binds sapB.
- sapF binds sapC.
- nlpE activates cpxA.
- cpxA activates cpxR.
- cpxR induces expression of amiC/amiB, LOZ86_12275 [ldtA_B_C_E], degP, dsbA and ppiA.
- LOZ86_15475 [acrA] binds LOZ86_15480 [acrB].
- The complex of LOZ86_15475 [acrA] + LOZ86_15480 [acrB] binds tolC/LOZ86_03840 [tolC].
- lpxA activates KDO2-lipid A.
- LOZ86_14605 [dltD] binds LOZ86_14600 [dltB].
- LOZ86_14590 [dltC] binds D-Alanine.

Genes
- phoQ (LOZ86_10480): two-component system sensor histidine kinase PhoQ [K07637; EC 2.7.13.3]
- phoP (LOZ86_10485): two-component system response regulator PhoP [K07660]
- eptB (LOZ86_00935): kdo(2)-lipid A phosphoethanolamine 7''-transferase [K12975; EC 2.7.8.42]
- pagP (LOZ86_01715): lipid IV(A) palmitoyltransferase PagP [K12973; EC 2.3.1.251]
- arnB (LOZ86_14670): UDP-4-amino-4-deoxy-L-arabinose aminotransferase [K07806; EC 2.6.1.87]
- arnC (LOZ86_14665): undecaprenyl-phosphate 4-deoxy-4-formamido-L-arabinose transferase [K10012; EC 2.4.2.53]
- arnA (LOZ86_14660): bifunctional UDP-4-amino-4-deoxy-L-arabinose formyltransferase/UDP-glucuronic acid oxidase ArnA [K10011; EC 2.1.2.13, 1.1.1.305]
- LOZ86_14655: 4-deoxy-4-formamido-L-arabinose-phosphoundecaprenol deformylase [K13014; EC 3.5.1.-]
- arnT (LOZ86_14650): lipid IV(A) 4-amino-4-deoxy-L-arabinosyltransferase [K07264; EC 2.4.2.43]
- LOZ86_14645: EamA family transporter [K12962]
- arnF (LOZ86_14640): 4-amino-4-deoxy-L-arabinose-phosphoundecaprenol flippase subunit ArnF [K12963]
- pmrB (LOZ86_03175): two-component system sensor histidine kinase PmrB [K07643; EC 2.7.13.3]
- pmrA (LOZ86_03180): two-component system response regulator PmrA [K07771]
- eptA (LOZ86_03185): phosphoethanolamine transferase EptA [K03760; EC 2.7.8.43]
- sapA (LOZ86_11715): peptide ABC transporter substrate-binding protein SapA [K19226]
- sapB (LOZ86_11720): putrescine ABC transporter permease SapB [K19227]
- sapC (LOZ86_11725): peptide ABC transporter permease SapC [K19228]
- sapD (LOZ86_11730): peptide ABC transporter ATP-binding protein SapD [K19229]
- sapF (LOZ86_11735): peptide ABC transporter ATP-binding protein SapF [K19230]
- LOZ86_08575: serralysin family metalloprotease [K01406; EC 3.4.24.40]
- nlpE (LOZ86_16810): envelope stress response activation lipoprotein NlpE [K06079]
- cpxA (LOZ86_21035): envelope stress sensor histidine kinase CpxA [K07640; EC 2.7.13.3]
- cpxR (LOZ86_21030): envelope stress response regulator transcription factor CpxR [K07662]
- amiC (LOZ86_17040): N-acetylmuramoyl-L-alanine amidase AmiC [K01448; EC 3.5.1.28]
- amiB (LOZ86_18825): N-acetylmuramoyl-L-alanine amidase AmiB [K01448; EC 3.5.1.28]
- LOZ86_12275: L,D-transpeptidase family protein [K19236]
- degP (LOZ86_05925): serine endoprotease DegP [K04771; EC 3.4.21.107]
- dsbA (LOZ86_00825): thiol:disulfide interchange protein DsbA [K03673; EC 1.8.4.15]
- ppiA (LOZ86_03015): peptidylprolyl isomerase A [K03767; EC 5.2.1.8]
- LOZ86_15475: efflux RND transporter periplasmic adaptor subunit [K03585]
- LOZ86_15480: multidrug efflux RND transporter permease subunit [K18138]
- tolC (LOZ86_20245): outer membrane channel protein TolC [K12340]
- LOZ86_03840: TolC family protein [K12340]
- lpxA (LOZ86_16860): acyl-ACP--UDP-N-acetylglucosamine O-acyltransferase [K00677; EC 2.3.1.129]
- LOZ86_14595: AMP-binding protein [K03367; EC 6.1.1.13]
- LOZ86_14600: membrane-bound O-acyltransferase [K03739]
- LOZ86_14590: acyl carrier protein [K14188; EC 6.1.1.13]
- LOZ86_14605: D-alanyl-lipoteichoic acid biosynthesis protein DltD [K03740]

This pathway is Cationic antimicrobial peptide (CAMP) resistance - Pectobacterium parvum.
KEGG pathway ppav01503
Class: Human Diseases > Drug resistance: antimicrobial

Cationic antimicrobial peptides (CAMPs) play an important role in host defense against microbial infection and are key components of the innate immune response. These are found among all classes of life ranging from prokaryotes to humans. In addition to the natural peptides, thousands of synthetic variants have been produced. CAMPs weaken the integrity of the bacterial inner and outer membranes and subsequently kill bacterial cells. On the other hand, bacteria have developed a number of mechanisms against CAMPs. These resistance mechanisms include decreased affinity to CAMPs by substitution of anionic cell surface constituents with cationic molecules; biosynthesis and crosslinking of cell envelope components; external trapping mechanisms that bind or neutralize the CAMPs by direct secretion of proteins, or the release of CAMPs binding molecules from the host cell surface; membrane efflux pumps; and production of peptidases.
